Organism: Weissella muntiaci. Proteins placed by automatic annotation (unreviewed entries).

Member: tRNA (guanine(46)-N(7))-methyltransferase (EC 2.1.1.33). Genes: trmB (ESZ50_11310, A0A6C2C2A3)
  guanosine(46) in tRNA + S-adenosyl-L-methionine = N(7)-methylguanosine(46) in tRNA + S-adenosyl-L-homocysteine [RHEA:42708]

Pathway: N(7)-methylguanine-tRNA biosynthesis (trna modification) in Weissella muntiaci.
